# Amino sugar and nucleotide sugar metabolism - Parvimonas parva
KEGG pathway ppag00520
Organism: Parvimonas parva (Prokaryotes > Bacteria > other Bacillota > Parvimonas)
Genes are placed on KEGG's reference pathway by orthology. The organism may not use every step.
Only part of this genome's gene assignments is listed here.
Class: Metabolism > Glycan biosynthesis and metabolism

## UDP-MurNAc biosynthesis, Fru-6P => UDP-MurNAc (module M00995, complete in this genome)
(1) D-Fructose 6-phosphate => D-Glucosamine 6-phosphate. L-Glutamine + D-Fructose 6-phosphate <=> L-Glutamate + D-Glucosamine 6-phosphate (R00768, EC 2.6.1.16). Catalysed by glutamine---fructose-6-phosphate transaminase (isomerizing): glmS (GAI15033_12120).
(2) D-Glucosamine 6-phosphate <=> alpha-D-Glucosamine 1-phosphate. alpha-D-Glucosamine 1-phosphate <=> D-Glucosamine 6-phosphate (R02060, EC 5.4.2.10). Catalysed by phosphoglucosamine mutase: glmM (GAI15033_04130).
(3) alpha-D-Glucosamine 1-phosphate => N-Acetyl-alpha-D-glucosamine 1-phosphate. Acetyl-CoA + alpha-D-Glucosamine 1-phosphate <=> CoA + N-Acetyl-alpha-D-glucosamine 1-phosphate (R05332, EC 2.3.1.157). Catalysed by bifunctional UDP-N-acetylglucosamine pyrophosphorylase / glucosamine-1-phosphate N-acetyltransferase: glmU (GAI15033_06080).
(4) N-Acetyl-alpha-D-glucosamine 1-phosphate => UDP-N-acetyl-alpha-D-glucosamine. UTP + N-Acetyl-alpha-D-glucosamine 1-phosphate <=> Diphosphate + UDP-N-acetyl-alpha-D-glucosamine (R00416, EC 2.7.7.23). Catalysed by bifunctional UDP-N-acetylglucosamine pyrophosphorylase / glucosamine-1-phosphate N-acetyltransferase: glmU.
(5) UDP-N-acetyl-alpha-D-glucosamine => UDP-N-acetyl-3-(1-carboxyvinyl)-D-glucosamine. Phosphoenolpyruvate + UDP-N-acetyl-alpha-D-glucosamine <=> UDP-N-acetyl-3-(1-carboxyvinyl)-D-glucosamine + Orthophosphate (R00660, EC 2.5.1.7). Catalysed by UDP-N-acetylglucosamine 1-carboxyvinyltransferase: murA (GAI15033_04720).
(6) UDP-N-acetyl-3-(1-carboxyvinyl)-D-glucosamine => UDP-N-acetylmuramate. UDP-N-acetylmuramate + NAD+ <=> UDP-N-acetyl-3-(1-carboxyvinyl)-D-glucosamine + NADH + H+ (R03191, EC 1.3.1.98). Catalysed by UDP-N-acetylmuramate dehydrogenase: murB (GAI15033_05640). Alternatively: UDP-N-acetylmuramate + NADP+ <=> UDP-N-acetyl-3-(1-carboxyvinyl)-D-glucosamine + NADPH + H+ (R03192, EC 1.3.1.98). Catalysed by UDP-N-acetylmuramate dehydrogenase: murB.

## UDP-Glc biosynthesis, Glc => UDP-Glc (module M00549, partly present)
(1) alpha-D-Glucose => alpha-D-Glucose 6-phosphate. Reaction R01786 or R02189.
(2) alpha-D-Glucose 6-phosphate <=> D-Glucose 1-phosphate. D-Glucose 1-phosphate <=> alpha-D-Glucose 6-phosphate (R00959, EC 5.4.2.2). Catalysed by phosphoglucomutase: GAI15033_04870.
(3) D-Glucose 1-phosphate <=> UDP-glucose. UTP + D-Glucose 1-phosphate <=> Diphosphate + UDP-glucose (R00289, EC 2.7.7.9). Catalysed by UTP--glucose-1-phosphate uridylyltransferase: galU (GAI15033_02300).

## Further reactions
  UDP-glucose <=> UDP-alpha-D-galactose (R00291, EC 5.1.3.2). Catalysed by UDP-glucose 4-epimerase: galE (GAI15033_04390).

## Modules complete in this genome
  UDP-GlcNAc biosynthesis, prokaryotes, Fru-6P => UDP-GlcNAc (M00909)
  UDP-MurNAc biosynthesis, Fru-6P => UDP-MurNAc (M00995)
